CREBL2: predicted functional interactions
Reactome functional interaction network. Organism: Homo sapiens.

CREBL2 has a predicted functional interaction (classifier score) with CREBRF (0.91).